Hydrogen sulfide biosynthesis in Botrytis galanthina

Class: Sulfur metabolism. Proteins placed by automatic annotation (unreviewed entries).

Sub-pathway: sulfite from sulfate
Step 1 of 3: sulfate adenylyltransferase (EC 2.7.7.4); adenylyl-sulfate kinase (EC 2.7.1.25). Genes: MET3 (BGAL_0017g00440, A0A4S8RJM5)
  sulfate + ATP + H(+) = adenosine 5'-phosphosulfate + diphosphate [RHEA:18133]
  adenosine 5'-phosphosulfate + ATP = 3'-phosphoadenylyl sulfate + ADP + H(+) [RHEA:24152]
Step 2 of 3: adenylyl-sulfate kinase (EC 2.7.1.25). Genes: BGAL_0157g00190 (A0A4S8QXZ6)
  adenosine 5'-phosphosulfate + ATP = 3'-phosphoadenylyl sulfate + ADP + H(+) [RHEA:24152]
